Organism: Oryza glaberrima

Inferred computationally, by protein orthology, from the curated rice pathway; names of forms and residue numbers follow that pathway's proteins.

Steps:

Reaction 1: coumarinic acid-beta-D-glucoside+H2O->coumarinate+beta-D-glucose
coumarinic acid-beta-D-glucoside + H2O → coumarinate + beta-D-glucose
Compartment: cytosol
Catalyst: LOC127765552, beta-glucosidase activity (EC 3.2.1.21)
Where:
  coumarinic acid-beta-D-glucoside = 2-(beta-D-glucosyloxy)-cis-cinnamic acid
  coumarinate = 2-(beta-D-glucosyloxy)-cis-cinnamate
  beta-D-glucose = D-glucopyranose

Genes (1): LOC127765552

Pathway: Coumarin biosynthesis (via 2-coumarate)
Plant Reactome R-OGL-1119284; GO: coumarin biosynthetic process (GO:0009805)

Parent pathway: Secondary metabolism